Alpha-ribazole biosynthesis in Streptomyces prasinopilosus

Class: Nucleoside biosynthesis. Proteins placed by automatic annotation (unreviewed entries).

Sub-pathway: alpha-ribazole from 5,6-dimethylbenzimidazole
Step 1 of 2: nicotinate-nucleotide--dimethylbenzimidazole phosphoribosyltransferase (EC 2.4.2.21). Genes: cobT (SAMN05216505_101798, A0A1G6JSZ4), cobT (SAMN05216505_10754, A0A1G6U733)
  5,6-dimethylbenzimidazole + nicotinate beta-D-ribonucleotide = alpha-ribazole 5'-phosphate + nicotinate + H(+) [RHEA:11196]
